Organism: Micromonospora endolithica. Proteins placed by automatic annotation (unreviewed entries).

Member: phenylacetate--CoA ligase (EC 6.2.1.30). Genes: paaF (D7223_25895, A0A3A9YZG1)
  2-phenylacetate + ATP + CoA = phenylacetyl-CoA + AMP + diphosphate [RHEA:20956]

Pathway: phenylacetate degradation (aromatic compound metabolism) in Micromonospora endolithica.
